# Cobalamin transport and metabolism - Trichomonas vaginalis
KEGG pathway tva04980
Organism: Trichomonas vaginalis (Eukaryotes > Protists > Metamonada > Trichomonads)
Derived from the reference map by orthology, which does not show that the pathway is active here.
Class: Organismal Systems > Digestive system

[Interactions and regulation (reference wiring, genes placed by orthology)]
Key: -> activation, -| inhibition, => induced expression, =| repressed expression, --- binding, -+- dissociation, ..> indirect effect, -/- lost interaction, ... state change.
TVAG_2v0606390 [MMAB] -> Cob(II)alamin (binding/association)

[Genes]
TVAG_2v0920430: LMBR1-like membrane protein family [K14617]
TVAG_2v0707210: ATP-binding cassette subfamily D [K05678; EC 7.6.2.8]
TVAG_2v0004950: ATP-binding cassette subfamily D [K05678; EC 7.6.2.8]
TVAG_2v0606390: cob(I)yrinic acid a,c-diamide adenosyltransferase protein [K00798; EC 2.5.1.17]
